A KEGG organism pathway
Organism: Phytobacter diazotrophicus (Prokaryotes > Bacteria > Enterobacteria > Phytobacter)
Derived from the reference map by orthology, which does not show that the pathway is active here.

[Reaction sequence 1 (genes listed for only part of it)]
1) L-Methionine => S-Adenosyl-L-methionine. Orthophosphate + Diphosphate + S-Adenosyl-L-methionine <=> ATP + L-Methionine + H2O (R00177, EC 2.5.1.6). Catalysed by S-adenosylmethionine synthetase: metK (HHA33_06585).
2) S-Adenosyl-L-methionine => S-Adenosylmethioninamine. S-Adenosyl-L-methionine + H+ <=> S-Adenosylmethioninamine + CO2 (R00178, EC 4.1.1.50). Catalysed by S-adenosylmethionine decarboxylase: speD (HHA33_23660).
3) S-Adenosylmethioninamine => 5'-Methylthioadenosine. S-Adenosylmethioninamine + Putrescine <=> 5'-Methylthioadenosine + Spermidine (R01920, EC 2.5.1.16). Catalysed by spermidine synthase: speE (HHA33_23655).
4) 5'-Methylthioadenosine => 5-Methylthio-D-ribose. 5'-Methylthioadenosine + H2O <=> Adenine + 5-Methylthio-D-ribose (R01401, EC 3.2.2.9). Catalysed by adenosylhomocysteine nucleosidase: mtnN (HHA33_23510).
5) 5-Methylthio-D-ribose => S-Methyl-5-thio-D-ribose 1-phosphate. ATP + 5-Methylthio-D-ribose <=> ADP + S-Methyl-5-thio-D-ribose 1-phosphate (R04143, EC 2.7.1.100). Catalysed by 5-methylthioribose kinase: HHA33_20660.
  Alternative to steps 4-5: 5'-Methylthioadenosine => S-Methyl-5-thio-D-ribose 1-phosphate. 5'-Methylthioadenosine + Orthophosphate <=> Adenine + S-Methyl-5-thio-D-ribose 1-phosphate (R01402, EC 2.4.2.28). Catalysed by purine-nucleoside/S-methyl-5'-thioadenosine phosphorylase / adenosine deaminase: pgeF (HHA33_08205).
6) S-Methyl-5-thio-D-ribose 1-phosphate <=> S-Methyl-5-thio-D-ribulose 1-phosphate (R04420, EC 5.3.1.23). Catalysed by methylthioribose-1-phosphate isomerase: mtnA (HHA33_20655).
7) S-Methyl-5-thio-D-ribulose 1-phosphate => 2,3-Diketo-5-methylthiopentyl-1-phosphate. S-Methyl-5-thio-D-ribulose 1-phosphate <=> 2,3-Diketo-5-methylthiopentyl-1-phosphate + H2O (R07392, EC 4.2.1.109). Catalysed by methylthioribulose-1-phosphate dehydratase: HHA33_20595.
8) 2,3-Diketo-5-methylthiopentyl-1-phosphate => 2-Hydroxy-3-keto-5-methylthiopentenyl-1-phosphate. Reaction R07393. No gene is listed for this step.
9) 2-Hydroxy-3-keto-5-methylthiopentenyl-1-phosphate => 1,2-Dihydroxy-5-(methylthio)pent-1-en-3-one. Reaction R07394. No gene is listed for this step.
  Alternative to steps 8-9: 2,3-Diketo-5-methylthiopentyl-1-phosphate => 1,2-Dihydroxy-5-(methylthio)pent-1-en-3-one. 2,3-Diketo-5-methylthiopentyl-1-phosphate + H2O <=> 1,2-Dihydroxy-5-(methylthio)pent-1-en-3-one + Orthophosphate (R07395, EC 3.1.3.77). Catalysed by enolase-phosphatase E1: mtnC (HHA33_20600).
10) 1,2-Dihydroxy-5-(methylthio)pent-1-en-3-one => 4-Methylthio-2-oxobutanoic acid. 1,2-Dihydroxy-5-(methylthio)pent-1-en-3-one + Oxygen <=> 4-Methylthio-2-oxobutanoic acid + Formate (R07364, EC 1.13.11.54). Catalysed by 1,2-dihydroxy-3-keto-5-methylthiopentene dioxygenase: HHA33_20605.
11) 4-Methylthio-2-oxobutanoic acid => L-Methionine. 4-Methylthio-2-oxobutanoic acid + L-Glutamate <=> L-Methionine + 2-Oxoglutarate (R07396, EC 2.6.1.57). Catalysed by aromatic-amino-acid transaminase: tyrB (HHA33_00400), HHA33_05555. Alternatively: L-Glutamine + 4-Methylthio-2-oxobutanoic acid <=> 2-Oxoglutaramate + L-Methionine (R12507, EC 2.6.1.117). Catalysed by L-glutamine---4-(methylsulfanyl)-2-oxobutanoate aminotransferase: HHA33_05520.

[Reaction sequence 2 (genes listed for only part of it)]
1) L-Aspartate => 4-Phospho-L-aspartate. ATP + L-Aspartate <=> ADP + 4-Phospho-L-aspartate (R00480, EC 2.7.2.4). Catalysed by aspartate kinase: lysC (HHA33_00555), lysC (HHA33_15415); bifunctional aspartokinase / homoserine dehydrogenase 1: thrA (HHA33_24320); bifunctional aspartokinase / homoserine dehydrogenase 2: HHA33_01545.
2) 4-Phospho-L-aspartate => L-Aspartate 4-semialdehyde. L-Aspartate 4-semialdehyde + Orthophosphate + NADP+ <=> 4-Phospho-L-aspartate + NADPH + H+ (R02291, EC 1.2.1.11). Catalysed by aspartate-semialdehyde dehydrogenase: asd (HHA33_04040).
3) L-Aspartate 4-semialdehyde <=> L-Homoserine. L-Homoserine + NAD+ <=> L-Aspartate 4-semialdehyde + NADH + H+ (R01773, EC 1.1.1.3). Catalysed by bifunctional aspartokinase / homoserine dehydrogenase 1: thrA; bifunctional aspartokinase / homoserine dehydrogenase 2: HHA33_01545. Alternatively: L-Homoserine + NADP+ <=> L-Aspartate 4-semialdehyde + NADPH + H+ (R01775, EC 1.1.1.3). Catalysed by bifunctional aspartokinase / homoserine dehydrogenase 1: thrA; bifunctional aspartokinase / homoserine dehydrogenase 2: HHA33_01545.
4) L-Homoserine <=> O-Succinyl-L-homoserine. Succinyl-CoA + L-Homoserine <=> CoA + O-Succinyl-L-homoserine (R01777, EC 2.3.1.46). Catalysed by homoserine O-succinyltransferase/O-acetyltransferase: metA (HHA33_00675).
5) O-Succinyl-L-homoserine => L-Cystathionine. O-Succinyl-L-homoserine + L-Cysteine <=> L-Cystathionine + Succinate (R03260, EC 2.5.1.48). Catalysed by cystathionine gamma-synthase: metB (HHA33_01550).
6) From the product of step 3: L-Homoserine => O-Phospho-L-homoserine. ATP + L-Homoserine <=> ADP + O-Phospho-L-homoserine (R01771, EC 2.7.1.39). Catalysed by homoserine kinase: thrB (HHA33_24315).
7) O-Phospho-L-homoserine => L-Cystathionine. Reaction R13363. No gene is listed for this step.
8) L-Cystathionine => L-Homocysteine. L-Cystathionine + H2O <=> L-Homocysteine + Ammonia + Pyruvate (R01286, EC 4.4.1.13). Catalysed by cysteine-S-conjugate beta-lyase: metC (HHA33_06135), metC (HHA33_09675).
9) L-Homocysteine => L-Methionine. 5-Methyltetrahydrofolate + L-Homocysteine <=> Tetrahydrofolate + L-Methionine (R00946, EC 2.1.1.13). Catalysed by 5-methyltetrahydrofolate--homocysteine methyltransferase: metH (HHA33_00635). Alternatively: 5-Methyltetrahydropteroyltri-L-glutamate + L-Homocysteine <=> Tetrahydropteroyltri-L-glutamate + L-Methionine (R04405, EC 2.1.1.14). Catalysed by 5-methyltetrahydropteroyltriglutamate--homocysteine methyltransferase: metE (HHA33_01060), HHA33_13440.

[Reaction sequence 3]
1) L-Serine <=> O-Acetyl-L-serine. L-Serine + Acetyl-CoA <=> O-Acetyl-L-serine + CoA (R00586, EC 2.3.1.30). Catalysed by serine O-acetyltransferase: cysE (HHA33_02890).
2) O-Acetyl-L-serine + Hydrogen sulfide => L-Cysteine. O-Acetyl-L-serine + Hydrogen sulfide <=> L-Cysteine + Acetate (R00897, EC 2.5.1.47). Catalysed by cysteine synthase: cysK (HHA33_09290), HHA33_22110.

[Reaction sequence 4]
1) L-Serine + L-Homocysteine => L-Cystathionine. L-Serine + L-Homocysteine <=> L-Cystathionine + H2O (R01290, EC 4.2.1.22). Catalysed by cystathionine beta-synthase: HHA33_07040.
2) L-Cystathionine <=> L-Cysteine. L-Cystathionine + H2O <=> L-Cysteine + Ammonia + 2-Oxobutanoate (R01001, EC 4.4.1.1). Catalysed by cystathionine gamma-lyase: HHA33_07035.

[Reaction sequence 5 (genes listed for only part of it)]
1) L-Methionine => S-Adenosyl-L-methionine. Reaction R00177 (metK), as in step 1 of reaction sequence 1.
2) S-Adenosyl-L-methionine => S-Adenosyl-L-homocysteine. Reaction R10404. No gene is listed for this step.
3) S-Adenosyl-L-homocysteine => S-Ribosyl-L-homocysteine. S-Adenosyl-L-homocysteine + H2O <=> S-Ribosyl-L-homocysteine + Adenine (R00194, EC 3.2.2.9). Catalysed by adenosylhomocysteine nucleosidase: mtnN.
4) S-Ribosyl-L-homocysteine => L-Homocysteine. S-Ribosyl-L-homocysteine <=> (S)-4,5-Dihydroxypentane-2,3-dione + L-Homocysteine (R01291, EC 4.4.1.21). Catalysed by S-ribosylhomocysteine lyase: HHA33_05540, luxS (HHA33_07870).
5) L-Homocysteine => L-Cystathionine. Reaction R10305. No gene is listed for this step.
6) L-Cystathionine <=> L-Cysteine. Reaction R01001 (HHA33_07035), as in step 2 of reaction sequence 4.

[Further reactions]
  S-Adenosyl-L-methionine => S-Adenosyl-L-homocysteine. S-Adenosyl-L-methionine + DNA cytosine <=> S-Adenosyl-L-homocysteine + 5-Methylcytosine in DNA (R04858, EC 2.1.1.37). Catalysed by DNA (cytosine-5)-methyltransferase 1: HHA33_08005.
  1,2-Dihydroxy-5-(methylthio)pent-1-en-3-one => 3-(Methylthio)propanoate. 1,2-Dihydroxy-5-(methylthio)pent-1-en-3-one + Oxygen <=> 3-(Methylthio)propanoate + Formate + CO (R07363, EC 1.13.11.53). Catalysed by 1,2-dihydroxy-3-keto-5-methylthiopentene dioxygenase: HHA33_20605.
  L-Homoserine => O-Acetyl-L-homoserine. Acetyl-CoA + L-Homoserine <=> CoA + O-Acetyl-L-homoserine (R01776, EC 2.3.1.31). Catalysed by homoserine O-succinyltransferase/O-acetyltransferase: metA.
  O-Acetyl-L-homoserine => L-Homocysteine. O-Acetyl-L-homoserine + Thiosulfate + Thioredoxin + H+ <=> L-Homocysteine + Sulfite + Thioredoxin disulfide + Acetate (R02026). Catalysed by cystathionine gamma-synthase: metB.
  O-Acetyl-L-homoserine => L-Cystathionine. O-Acetyl-L-homoserine + L-Cysteine <=> L-Cystathionine + Acetate (R03217, EC 2.5.1.48). Catalysed by cystathionine gamma-synthase: metB.
  O-Succinyl-L-homoserine => 2-Oxobutanoate. O-Succinyl-L-homoserine + H2O <=> 2-Oxobutanoate + Succinate + Ammonia (R00999, EC 2.5.1.48). Catalysed by cystathionine gamma-synthase: metB.
  2-Oxobutanoate <=> (S)-2-Aminobutanoate. (S)-2-Aminobutanoate + 2-Oxoglutarate <=> 2-Oxobutanoate + L-Glutamate (R10991, EC 2.6.1.42). Catalysed by branched-chain amino acid aminotransferase: HHA33_01340.
  (S)-2-Aminobutanoate => gamma-L-Glutamyl-L-2-aminobutyrate. ATP + L-Glutamate + (S)-2-Aminobutanoate <=> ADP + Orthophosphate + gamma-L-Glutamyl-L-2-aminobutyrate (R10993, EC 6.3.2.2). Catalysed by glutamate---cysteine ligase: gshA (HHA33_07865).
  O-Succinyl-L-homoserine => L-Homocysteine. O-Succinyl-L-homoserine + Hydrogen sulfide <=> L-Homocysteine + Succinate (R01288, EC 2.5.1.48). Catalysed by cystathionine gamma-synthase: metB.
  L-Cysteine <=> Pyruvate. L-Cysteine + H2O <=> Hydrogen sulfide + Pyruvate + Ammonia (R00782, EC 4.4.1.1, 4.4.1.13, 4.4.1.28). Catalysed by cystathionine gamma-lyase: HHA33_07035; cysteine-S-conjugate beta-lyase: metC; L-cysteine desulfidase: HHA33_22110.
  3-Sulfino-L-alanine => 3-Sulfinylpyruvate. 3-Sulfino-L-alanine + 2-Oxoglutarate <=> 3-Sulfinylpyruvate + L-Glutamate (R02619, EC 2.6.1.1). Catalysed by aspartate aminotransferase: HHA33_18995.
  Mercaptopyruvate => 3-Mercaptolactate. 3-Mercaptolactate + NAD+ <=> Mercaptopyruvate + NADH + H+ (R03104, EC 1.1.1.27). Catalysed by L-lactate dehydrogenase: HHA33_15880.
  Mercaptopyruvate => Pyruvate. Mercaptopyruvate + Thioredoxin <=> Hydrogen sulfide + Pyruvate + Thioredoxin disulfide (R03105, EC 2.8.1.2). Catalysed by thiosulfate/3-mercaptopyruvate sulfurtransferase: sseA (HHA33_08605).
  L-Cysteine <=> Mercaptopyruvate. L-Cysteine + 2-Oxoglutarate <=> Mercaptopyruvate + Glutamate (R00896, EC 2.6.1.1). Catalysed by aspartate aminotransferase: HHA33_18995.
  L-Cysteate <=> 3-Sulfopyruvate. L-Cysteate + 2-Oxoglutarate <=> 3-Sulfopyruvate + L-Glutamate (R02433, EC 2.6.1.1). Catalysed by aspartate aminotransferase: HHA33_18995.
  L-Cysteate => HSO3- + Pyruvate. L-Cysteate + H2O <=> Pyruvate + HSO3- + Ammonia (R07634, EC 4.4.1.25). Catalysed by L-cysteate sulfo-lyase: HHA33_25565.
  L-Cysteine <=> D-Cysteine (R00903, EC 5.1.1.10). Catalysed by amino-acid racemase: HHA33_07085.
  D-Cysteine => Pyruvate. D-Cysteine + H2O <=> Hydrogen sulfide + Ammonia + Pyruvate (R01874, EC 4.4.1.15). Catalysed by D-cysteine desulfhydrase: dcyD (HHA33_11825).
  L-Cystine => Thiocysteine. L-Cystine + H2O <=> Pyruvate + Ammonia + Thiocysteine (R02408, EC 4.4.1.1, 4.4.1.13). Catalysed by cystathionine gamma-lyase: HHA33_07035; cysteine-S-conjugate beta-lyase: metC.
  L-Serine => Dehydroalanine. L-Serine <=> Dehydroalanine + H2O (R00590, EC 4.3.1.17). Catalysed by L-serine dehydratase: HHA33_00625, HHA33_07285, sdaA (HHA33_17955).
  O-Phospho-L-serine <=> 3-Phosphonooxypyruvate. O-Phospho-L-serine + 2-Oxoglutarate <=> 3-Phosphonooxypyruvate + L-Glutamate (R04173, EC 2.6.1.52). Catalysed by phosphoserine aminotransferase: HHA33_06165, serC (HHA33_19100).
  3-Phosphonooxypyruvate <=> 3-Phospho-D-glycerate. 3-Phospho-D-glycerate + NAD+ <=> 3-Phosphonooxypyruvate + NADH + H+ (R01513, EC 1.1.1.95). Catalysed by D-3-phosphoglycerate dehydrogenase / 2-oxoglutarate reductase: HHA33_03735, serA (HHA33_06650).
  O-Phospho-L-serine => L-Cysteine. O-Phospho-L-serine + Hydrogen sulfide <=> L-Cysteine + Orthophosphate (R07274, EC 2.5.1.47). Catalysed by cysteine synthase: cysK, HHA33_22110.
  O-Acetyl-L-serine => S-Sulfo-L-cysteine. O-Acetyl-L-serine + Thiosulfate <=> S-Sulfo-L-cysteine + Acetate (R03132, EC 2.5.1.144). Catalysed by S-sulfo-L-cysteine synthase (O-acetyl-L-serine-dependent): cysM (HHA33_09265).
  L-Methionine S-oxide => L-Methionine. L-Methionine + Thioredoxin disulfide + H2O <=> L-Methionine S-oxide + Thioredoxin (R02025, EC 1.8.4.14). Catalysed by L-methionine (R)-S-oxide reductase: HHA33_18055.
  (2R)-3-Sulfolactate <=> 3-Sulfopyruvate. (2R)-3-Sulfolactate + NAD+ <=> 3-Sulfopyruvate + NADH + H+ (R07136, EC 1.1.1.37). Catalysed by malate dehydrogenase: mdh (HHA33_04935).
  D-Cysteate + H2O <=> Pyruvate + HSO3- + Ammonia (R13759). Catalysed by L-cysteate sulfo-lyase: HHA33_25565.

[Compounds on the reference map, across all species]
S-Adenosyl-L-methionine; S-Adenosyl-L-homocysteine; Pyruvate; L-Alanine; L-Aspartate; Glutathione; Sulfate; L-Serine; L-Methionine; Sulfite; L-Cysteine; 2-Oxobutanoate; L-Homocysteine; 5'-Methylthioadenosine; 3-Phospho-D-glycerate; L-Homoserine; Hydrogen sulfide; Methanethiol; L-Aspartate 4-semialdehyde; L-Cystine; L-Cysteate; 3-Sulfino-L-alanine; D-Cysteine; Mercaptopyruvate; O-Acetyl-L-serine; O-Phospho-L-serine; O-Acetyl-L-homoserine; O-Succinyl-L-homoserine; S-Adenosylmethioninamine; 4-Methylthio-2-oxobutanoic acid; 1-Aminocyclopropane-1-carboxylate; L-Homocystine; Thiocysteine; Dehydroalanine; L-Cystathionine; (S)-2-Aminobutanoate; L-Methionine S-oxide; 4-Phospho-L-aspartate; 5-Methylthio-D-ribose; N-Formylmethionine; 3-Phosphonooxypyruvate; S-Inosyl-L-homocysteine; S-Ribosyl-L-homocysteine; S-Methyl-5-thio-D-ribose 1-phosphate; S-Methyl-5-thio-D-ribulose 1-phosphate; Nicotianamine; Aminoacyl-L-methionine; S-Glutathionyl-L-cysteine; 3-Sulfinylpyruvate; 3-Sulfopyruvate; 3-Mercaptolactate; S-Sulfo-L-cysteine; Ethylene; 3-(Methylthio)propanoate; Sulfur dioxide; 1-Deoxy-D-xylulose 5-phosphate; HSO3-; (S)-3-Sulfolactate; (2R)-3-Sulfolactate; 1,2-Dihydroxy-5-(methylthio)pent-1-en-3-one; 2,3-Diketo-5-methylthiopentyl-1-phosphate; 2-Hydroxy-3-keto-5-methylthiopentenyl-1-phosphate; N-Acyl-L-homoserine lactone; 5'-S-Methyl-5'-thioinosine; gamma-L-Glutamyl-L-2-aminobutyrate; Ophthalmate; S-Methyl-1-thio-D-xylulose 5-phosphate

This pathway is Cysteine and methionine metabolism - Phytobacter diazotrophicus.
KEGG pathway pdz00270
Class: Metabolism > Amino acid metabolism

Cysteine and methionine are sulfur-containing amino acids. Cysteine is synthesized from serine through different pathways in different organism groups. In bacteria and plants, cysteine is converted from serine (via acetylserine) by transfer of hydrogen sulfide. In animals, methionine-derived homocysteine is used as sulfur source and its condensation product with serine (cystathionine) is converted to cysteine. Cysteine is metabolized to pyruvate in multiple routes. Methionine is an essential amino acid, which animals cannot synthesize. In bacteria and plants, methionine is synthesized from aspartate. S-Adenosylmethionine (SAM), synthesized from methionine and ATP, is a methyl group donor in many important transfer reactions including DNA methylation for regulation of gene expression. SAM may also be used to regenerate methionine in the methionine salvage pathway.

[Modules complete in this genome]
  Cysteine biosynthesis, serine => cysteine (M00021)
  Methionine salvage pathway (M00034)
  Cysteine biosynthesis, homocysteine + serine => cysteine (M00338)
  Methionine biosynthesis, aspartate => homoserine => methionine (M00017)

[Related pathways]
  Glycolysis / Gluconeogenesis; Alanine, aspartate and glutamate metabolism; Glycine, serine and threonine metabolism; Valine, leucine and isoleucine biosynthesis; Taurine and hypotaurine metabolism; Glutathione metabolism; Pyruvate metabolism; Propanoate metabolism; Pantothenate and CoA biosynthesis; Terpenoid backbone biosynthesis; Sulfur metabolism
